MapMan bin: DNA damage response > mismatch repair (MMR) > MLH1-PMS1 heterodimer > component PMS1
Species: Brachypodium distachyon
Database: MapMan bin assignment (PLAZA 5.0)
Identifier: 14.7.2.2
Parent bin: DNA damage response > mismatch repair (MMR) > MLH1-PMS1 heterodimer

Genes assigned to this bin (1):
- LOC100824722 (DNA mismatch repair protein PMS1)
